Organism: Cruoricaptor ignavus. Proteins placed by automatic annotation (unreviewed entries).

Sub-pathway: FAD from FMN
Step 1 of 1: FAD synthase (EC 2.7.7.2); riboflavin kinase (EC 2.7.1.26). Genes: SAMN05443429_11035 (A0A1M6GUR7)
  FMN + ATP + H(+) = FAD + diphosphate [RHEA:17237]
  riboflavin + ATP = FMN + ADP + H(+) [RHEA:14357]

Pathway: FAD biosynthesis (cofactor biosynthesis) in Cruoricaptor ignavus.
